One subsystem of EMBL GEMs Hoeflea phototrophica DFL 43, a genome-scale metabolic model of Hoeflea phototrophica DFL 43: 20 reactions and 6 genes.
The model file names no subsystems; reactions are grouped by the subsystem or pathway that their identifiers have in BiGG, VMH, KEGG or MetaCyc, so a group may be only a fragment of its pathway.

- 3,4-Dihydroxy-trans-cinnamate [extracellular space] <-> 3,4-Dihydroxy-trans-cinnamate [periplasm]. DHCINM transport via diffusion  extracellular to periplasm, no gene assigned.
- 4-Hydroxybenzaldehyde [extracellular space] <-> 4-Hydroxybenzaldehyde [periplasm]. 4-hydroxybenzaldehyde transport via diffusion (extracellular to periplasm), encoded by WP_007197704.1.
- 4-Hydroxybenzoate [extracellular space] <-> 4-Hydroxybenzoate [periplasm]. 4-Hydroxybenzoate transport (extracellular), encoded by WP_007197704.1.
- Adenosine [extracellular space] <-> Adenosine [periplasm]. Adenosine transport via diffusion (extracellular to periplasm), no gene assigned.
- Benzaldehyde [periplasm] <-> Benzaldehyde [extracellular space]. Benzaldehyde transport via diffusion (Extra-organism to periplasm), encoded by WP_007197704.1.
- Fe-enterobactin [extracellular space] + H+ [periplasm] -> H+ [cytosol] + Fe-enterobactin [periplasm]. Fe-enterobactin transport via ton system (extracellular), no gene assigned.
- Ferulate [extracellular space] <-> Ferulate [periplasm]. Ferulate transport via diffusion  extracellular to periplasm, no gene assigned.
- Guanine [extracellular space] <-> Guanine [periplasm]. Guanine transport via diffusion (extracellular to periplasm), encoded by WP_007197704.1.
- Bicarbonate [extracellular space] <-> Bicarbonate [periplasm]. Bicarbonate transport via diffusion (extracellular to periplasm), no gene assigned.
- 4-Hydroxyphenylacetate [extracellular space] <-> 4-Hydroxyphenylacetate [periplasm]. 4-hydroxyphenylacetate transport via diffusion (extracellular to periplasm), encoded by WP_007197853.1.
- Isobutyrate [extracellular space] <-> Isobutyrate [periplasm]. Isobutyrate transport via diffusion (extracellular to periplasm), encoded by WP_007197704.1.
- KDO(2)-lipid IV(A) [periplasm] -> KDO(2)-lipid IV(A) [extracellular space]. KDO(2)-lipid IV A transport via vector (periplasm to extracellular), no gene assigned.
- Oxalate [extracellular space] <-> Oxalate [periplasm]. Oxalate:Formate antiporter (extracellular to periplasm), encoded by WP_007197704.1.
- H+ [periplasm] + Salmochelin-S4-Fe-III [extracellular space] -> H+ [cytosol] + Salmochelin-S4-Fe-III [periplasm]. Salmochelin S4 Fe III transport via ton system extracellular, no gene assigned.
- Toluene [extracellular space] <-> Toluene [periplasm]. Toluene  outer membrane porin transport, encoded by WP_007197704.1.
- Uridine [extracellular space] <-> Uridine [periplasm]. Uridine transport via diffusion (extracellular to periplasm), no gene assigned.
- Novobiocin [extracellular space] <-> Novobiocin [periplasm]. Novobiocin transport via diffusion (extracellular to periplasm), spontaneous (no gene).
- H+ [periplasm] + Novobiocin [periplasm] -> H+ [cytosol] + Novobiocin [extracellular space]. Novobiocin transport via TolC system, encoded by (WP_007198222.1 and WP_007198834.1 and WP_040450127.1) or (WP_007198833.1 and WP_007198834.1 and WP_040450127.1).
- Rifampin [extracellular space] <-> Rifampin [periplasm]. Rifampin transport via diffusion (extracellular to periplasm), spontaneous (no gene).
- H+ [periplasm] + Rifampin [periplasm] -> H+ [cytosol] + Rifampin [extracellular space]. Rifampin transport via TolC system, encoded by (WP_007198222.1 and WP_007198834.1 and WP_040450127.1) or (WP_007198833.1 and WP_007198834.1 and WP_040450127.1).

Genes: WP_007197704.1, WP_007197853.1, WP_007198222.1, WP_007198834.1, WP_040450127.1, WP_007198833.1

Subsystem: Transport, Outer Membrane